A KEGG organism pathway
Organism: Candidatus Sulfurimonas baltica (Prokaryotes > Bacteria > Campylobacterota > Sulfurimonas)
Genes are placed on KEGG's reference pathway by orthology. The organism may not use every step.

[Reaction sequence 1 (genes listed for only part of it)]
(1) GTP => 2,5-Diamino-6-(5-phospho-D-ribosylamino)pyrimidin-4(3H)-one. GTP + 4 H2O <=> Formate + 2,5-Diamino-6-(5-phospho-D-ribosylamino)pyrimidin-4(3H)-one + 2 Orthophosphate (R00425, EC 3.5.4.25). Catalysed by GTP cyclohydrolase II: ribA (HUE88_11145); 3,4-dihydroxy 2-butanone 4-phosphate synthase / GTP cyclohydrolase II: HUE88_05020.
(2) 2,5-Diamino-6-(5-phospho-D-ribosylamino)pyrimidin-4(3H)-one => 5-Amino-6-(5'-phosphoribosylamino)uracil. 2,5-Diamino-6-(5-phospho-D-ribosylamino)pyrimidin-4(3H)-one + H2O <=> 5-Amino-6-(5'-phosphoribosylamino)uracil + Ammonia (R03459, EC 3.5.4.26). Catalysed by diaminohydroxyphosphoribosylaminopyrimidine deaminase / 5-amino-6-(5-phosphoribosylamino)uracil reductase: ribD (HUE88_09025).
(3) 5-Amino-6-(5'-phosphoribosylamino)uracil => 5-Amino-6-(5'-phospho-D-ribitylamino)uracil. 5-Amino-6-(5'-phospho-D-ribitylamino)uracil + NADP+ <=> 5-Amino-6-(5'-phosphoribosylamino)uracil + NADPH + H+ (R03458, EC 1.1.1.193). Catalysed by diaminohydroxyphosphoribosylaminopyrimidine deaminase / 5-amino-6-(5-phosphoribosylamino)uracil reductase: ribD.
(4) 5-Amino-6-(5'-phospho-D-ribitylamino)uracil => 5-Amino-6-(1-D-ribitylamino)uracil. Reaction R07280. No gene is listed for this step.
(5) New starting compound: D-Ribulose 5-phosphate => L-3,4-Dihydroxybutan-2-one 4-phosphate. D-Ribulose 5-phosphate <=> L-3,4-Dihydroxybutan-2-one 4-phosphate + Formate (R07281, EC 4.1.99.12). Catalysed by 3,4-dihydroxy 2-butanone 4-phosphate synthase / GTP cyclohydrolase II: HUE88_05020.
(6) 5-Amino-6-(1-D-ribitylamino)uracil + L-3,4-Dihydroxybutan-2-one 4-phosphate => 6,7-Dimethyl-8-(D-ribityl)lumazine. 5-Amino-6-(1-D-ribitylamino)uracil + L-3,4-Dihydroxybutan-2-one 4-phosphate <=> 6,7-Dimethyl-8-(D-ribityl)lumazine + 2 H2O + Orthophosphate (R04457, EC 2.5.1.78). Catalysed by 6,7-dimethyl-8-ribityllumazine synthase: HUE88_11055.
(7) 6,7-Dimethyl-8-(D-ribityl)lumazine => Riboflavin. 2 6,7-Dimethyl-8-(D-ribityl)lumazine <=> Riboflavin + 5-Amino-6-(1-D-ribitylamino)uracil (R00066, EC 2.5.1.9). Catalysed by riboflavin synthase: HUE88_12530.
(8) Riboflavin => FMN. ATP + Riboflavin <=> ADP + FMN (R00549, EC 2.7.1.26). Catalysed by riboflavin kinase / FMN adenylyltransferase: HUE88_03960.
(9) FMN => FAD. ATP + FMN <=> Diphosphate + FAD (R00161, EC 2.7.7.2). Catalysed by riboflavin kinase / FMN adenylyltransferase: HUE88_03960.

[Further reactions]
- Dimethylallyl phosphate + Reduced FMN => Prenylated FMNH2. Dimethylallyl phosphate + Reduced FMN <=> Prenylated FMNH2 + Orthophosphate (R11225, EC 2.5.1.129). Catalysed by flavin prenyltransferase: HUE88_06220.

This pathway is Riboflavin metabolism - Candidatus Sulfurimonas baltica.
KEGG pathway sbal00740
Class: Metabolism > Metabolism of cofactors and vitamins
